# Degradation of flavonoids - Spirosoma taeanense
KEGG pathway stae00946
Organism: Spirosoma taeanense (Prokaryotes > Bacteria > Bacteroidota > Spirosoma)
Derived from the reference map by orthology, which does not show that the pathway is active here.
Only part of this genome's gene assignments is listed here.
Class: Metabolism > Biosynthesis of other secondary metabolites

Reactions:
* Daidzin => Daidzein. Daidzin + H2O <=> Daidzein + beta-D-Glucose (R13051, EC 3.2.1.21). Catalysed by beta-glucosidase: HNV11_10780, HNV11_10945; beta-glucosidase: HNV11_06820.
* Genistin => Genistein. Genistin + H2O <=> Genistein + beta-D-Glucose (R13052, EC 3.2.1.21). Catalysed by beta-glucosidase: HNV11_10780, HNV11_10945; beta-glucosidase: HNV11_06820.
* Rutin => Isoquercitrin. Rutin + H2O <=> Isoquercitrin + beta-L-Rhamnose (R13063, EC 3.2.1.40). Catalysed by alpha-L-rhamnosidase: HNV11_07020, HNV11_20320.
* Isoquercitrin => Quercetin. Isoquercitrin + H2O <=> Quercetin + beta-D-Glucose (R13065, EC 3.2.1.21). Catalysed by beta-glucosidase: HNV11_10780, HNV11_10945; beta-glucosidase: HNV11_06820.
* Naringin => Naringenin 7-O-beta-D-glucoside. Naringin + H2O <=> Naringenin 7-O-beta-D-glucoside + beta-L-Rhamnose (R13064, EC 3.2.1.40). Catalysed by alpha-L-rhamnosidase: HNV11_07020, HNV11_20320.
* Naringenin 7-O-beta-D-glucoside => Naringenin. Naringenin 7-O-beta-D-glucoside + H2O <=> Naringenin + beta-D-Glucose (R13081, EC 3.2.1.21). Catalysed by beta-glucosidase: HNV11_10780, HNV11_10945; beta-glucosidase: HNV11_06820.
